A KEGG organism pathway
Organism: Scophthalmus maximus (turbot) (Eukaryotes > Animals > Fishes > other Teleostei)
Projected from a reference pathway through KEGG orthologs, so not all of it need apply to this organism.

Interactions and regulation (reference wiring, genes placed by orthology):
  Key: -> activation, -| inhibition, => induced expression, =| repressed expression, --- binding, -+- dissociation, ..> indirect effect, -/- lost interaction, ... state change.
  the complex of eea1 + rab5ab group (rab5ab, rab5aa, rab5b, rab5c, 118287121 [RAB5C]) --- pik3c3
  the complex of dync2h1 group (dync2h1, dync1li1, dync1li2, 118286184 [DYNC1H], 118286502 [DYNC1H]) + si:dkey-13a21.4 group (si:dkey-13a21.4, 118309507 [RAB7A], 118309758 [RAB7A], 118309760 [RAB7A]) + 118299516 [RILP] --- the complex of tuba5 group (tuba5, tuba1c, 118284268 [TUBA], 118300143 [TUBA], 118301470 [TUBA], 118301471 [TUBA], 118309984 [TUBA], 118311418 [TUBA], 118311419 [TUBA], 118316777 [TUBA], 118317380 [TUBA], 118317381 [TUBA], 118317382 [TUBA], 118320357 [TUBA], 118320358 [TUBA], 118320359 [TUBA], 124849319 [TUBA]) + tubb4bl group (tubb4bl, tubb6, tubb5, 118286375 [TUBB], 118286376 [TUBB], 118286377 [TUBB], 118287399 [TUBB], 118292232 [TUBB], 118302124 [TUBB], 118302511 [TUBB], 118309514 [TUBB], 118311598 [TUBB], 118313058 [TUBB], 118313873 [TUBB], 118313984 [TUBB], 118314085 [TUBB])
  tuba5 group --- tubb4bl group

Genes:
  pik3c3 (118320647): phosphatidylinositol 3-kinase catalytic subunit type 3 isoform X2 [K00914; EC 2.7.1.137]
  pikfyve (118320561): 1-phosphatidylinositol 3-phosphate 5-kinase isoform X1 [K00921; EC 2.7.1.150]
  zgc:158659 (118283618): phosphatidylinositol 4,5-bisphosphate 3-kinase catalytic subunit alpha isoform [K00922; EC 2.7.1.153]
  pik3cb (118299147): phosphatidylinositol 4,5-bisphosphate 3-kinase catalytic subunit beta isoform isoform X1 [K00922; EC 2.7.1.153]
  118311138: phosphatidylinositol 4,5-bisphosphate 3-kinase catalytic subunit alpha isoform [K00922; EC 2.7.1.153]
  pik3cd (118317506): phosphatidylinositol 4,5-bisphosphate 3-kinase catalytic subunit delta isoform [K00922; EC 2.7.1.153]
  118317994: phosphatidylinositol 4,5-bisphosphate 3-kinase catalytic subunit alpha isoform [K00922; EC 2.7.1.153]
  alp3 (118294828): alkaline phosphatase, tissue-nonspecific isozyme [K01077; EC 3.1.3.1]
  alpl (118309654): alkaline phosphatase, tissue-nonspecific isozyme [K01077; EC 3.1.3.1]
  alpi.2 (118318468): intestinal-type alkaline phosphatase [K01077; EC 3.1.3.1]
  alpi.1 (118318830): alkaline phosphatase, intestinal, tandem duplicate 1 [K01077; EC 3.1.3.1]
  ctsbb (118290087): cathepsin Bb [K01363; EC 3.4.22.1]
  ctsba (118302503): cathepsin B [K01363; EC 3.4.22.1]
  ctsl.1 (118286588): cathepsin L.1 [K01365; EC 3.4.22.15]
  ctsla (118314566): cathepsin La [K01365; EC 3.4.22.15]
  cts12 (118318794): procathepsin L [K01365; EC 3.4.22.15]
  ctss2.1 (118284857): cathepsin S, ortholog2, tandem duplicate 1 isoform X1 [K01368; EC 3.4.22.27]
  118292024: cathepsin S [K01368; EC 3.4.22.27]
  ctsk (118285187): cathepsin K [K01371; EC 3.4.22.38]
  118292023: procathepsin L isoform X1 [K01371; EC 3.4.22.38]
  napsa (118288770): napsin-A [K01379; EC 3.4.23.5]
  mmp9 (118316335): matrix metalloproteinase-9 [K01403; EC 3.4.24.35]
  dnm1a (118285296): dynamin-1a isoform X1 [K01528; EC 3.6.5.5]
  118310731: dynamin-3 [K01528; EC 3.6.5.5]
  118314321: dynamin-1 isoform X1 [K01528; EC 3.6.5.5]
  dnm3a (118318590): dynamin 3a isoform X1 [K01528; EC 3.6.5.5]
  atp6v1h (118311206): V-type H+-transporting ATPase subunit H [K02144]
  atp6v1ab (118290895): V-type proton ATPase catalytic subunit A [K02145; EC 7.1.2.2]
  118301242: V-type proton ATPase catalytic subunit A [K02145; EC 7.1.2.2]
  atp6v0d1 (118302113): V-type H+-transporting ATPase subunit d [K02146]
  118310750: V-type H+-transporting ATPase subunit d [K02146]
  atp6v1b2a (118283727): V-type proton ATPase subunit B, kidney isoform [K02147]
  atp6v1c2 (118286664): V-type H+-transporting ATPase subunit C [K02148]
  atp6v1c1b (118292281): V-type H+-transporting ATPase subunit C [K02148]
  118301911: V-type H+-transporting ATPase subunit C [K02148]
  atp6v1d (118290158): V-type H+-transporting ATPase subunit D [K02149]
  atp6v1e1b (118282626): V-type H+-transporting ATPase subunit E [K02150]
  atp6v1e1a (118315539): V-type H+-transporting ATPase subunit E [K02150]
  124850874: V-type proton ATPase subunit F [K02151]
  atp6v1g1 (118284539): V-type H+-transporting ATPase subunit G [K02152]
  atp6v0e2 (118312335): V-type H+-transporting ATPase subunit e [K02153]
  atp6v0e1 (118319335): V-type H+-transporting ATPase subunit e [K02153]
  atp6v0a2a (118285461): V-type proton ATPase 116 kDa subunit a 2 isoform X1 [K02154]
  atp6v0a1b (118287940): V-type proton ATPase 116 kDa subunit a isoform X1 [K02154]
  atp6v0a1a (118288660): V-type proton ATPase 116 kDa subunit a isoform X1 [K02154]
  atp6v0a2b (118314112): V-type proton ATPase 116 kDa subunit a [K02154]
  tcirg1b (118319272): T cell immune regulator 1, ATPase H+ transporting V0 subunit a3b [K02154]
  atp6v0cb (118287455): V-type H+-transporting ATPase 16kDa proteolipid subunit [K02155]
  atp6v0ca (118288491): V-type H+-transporting ATPase 16kDa proteolipid subunit [K02155]
  pik3r1 (118284803): phosphatidylinositol 3-kinase regulatory subunit alpha isoform X1 [K02649]
  pik3r2 (118310786): phosphatidylinositol 3-kinase regulatory subunit beta [K02649]
  118311687: phosphatidylinositol 3-kinase regulatory subunit gamma isoform X1 [K02649]
  118313435: phosphatidylinositol 3-kinase regulatory subunit alpha-like [K02649]
  pik3r3b (118317729): phosphoinositide-3-kinase, regulatory subunit 3b (gamma) isoform X1 [K02649]
  118318227: phosphatidylinositol 3-kinase regulatory subunit gamma-like isoform X1 [K02649]
  atp6v0b (118311046): V-type H+-transporting ATPase 21kDa proteolipid subunit [K03661]
  atp6ap1a (118317063): V-type H+-transporting ATPase S1 subunit [K03662]
  atp6ap1b (118317377): V-type H+-transporting ATPase S1 subunit [K03662]
  118312169: complement C3 [K03990]
  118288140: ras-related C3 botulinum toxin substrate 1 [K04392]
  rac1b (118288204): ras-related C3 botulinum toxin substrate 1b [K04392]
  dctn1b (118285797): dynactin subunit 1 isoform X6 [K04648]
  118301254: dynactin subunit 1 isoform X1 [K04648]
  thbs2a (118283981): thrombospondin-2 isoform X1 [K04659]
  thbs3a (118285142): thrombospondin-3a isoform X1 [K04659]
  thbs4b (118285321): thrombospondin-4-B [K04659]
  118287381: thrombospondin-2-like [K04659]
  thbs4a (118314311): thrombospondin-4a [K04659]
  118318161: cartilage oligomeric matrix protein [K04659]
  cftr (118314811): cystic fibrosis transmembrane conductance regulator isoform X1 [K05031; EC 5.6.1.6]
  tlr1 (118319535): toll-like receptor 1 [K05398]
  tap1 (118284721): antigen peptide transporter 1 isoform X1 [K05653; EC 7.4.2.14]
  tap2t (118287612): antigen peptide transporter 2 [K05654; EC 7.4.2.14]
  tap2a (118292353): antigen peptide transporter 2a [K05654; EC 7.4.2.14]
  actb2 (118288414): actin, cytoplasmic 2 [K05692]
  actb1 (118311874): actin, cytoplasmic 1 [K05692]
  118313854: actin, non-muscle 6.2-like [K05692]
  itgb1a (118291086): integrin beta-1a isoform X1 [K05719]
  118311250: integrin beta-1 isoform X1 [K05719]
  syk (118300666): tyrosine-protein kinase SYK isoform X1 [K05855; EC 2.7.10.2]
  cd36 (118318730): platelet glycoprotein 4 [K06259]
  118287144: integrin alpha-M isoform X1 [K06461]
  itgb2 (118283150): integrin beta-2 [K06464]
  118285020: low affinity immunoglobulin gamma Fc region receptor II-like isoform X1 [K06472]
  118313489: integrin alpha-2-like [K06481]
  118309646: integrin alpha-5 [K06484]
  itga5 (118316233): integrin alpha-5 [K06484]
  itgav (118320435): integrin alpha-V [K06487]
  118287038: integrin beta-3-like [K06493]
  itgb3a (118288215): integrin beta-3a [K06493]
  cd63 (118316942): CD63 antigen [K06497]
  118295285: high affinity immunoglobulin gamma Fc receptor I [K06498]
  lamp1a (118301798): lysosome-associated membrane glycoprotein 1a [K06528]
  lamp2 (118319954): lysosome-associated membrane glycoprotein 2 isoform X1 [K06528]
  lamp1b (118320486): lysosome-associated membrane glycoprotein 1b [K06528]
  118284568: macrophage mannose receptor 1 [K06560]
  mrc2 (118288212): C-type mannose receptor 2 [K06560]
  mrc1a (118291246): macrophage mannose receptor 1 isoform X1 [K06560]
  pla2r1 (118302917): secretory phospholipase A2 receptor isoform X1 [K06560]
  118311649: macrophage mannose receptor 1 isoform X1 [K06560]
  118311650: macrophage mannose receptor 1 isoform X1 [K06560]
  itgb5 (118282496): integrin beta-5 [K06588]
  118291636: H-2 class I histocompatibility antigen, L-D alpha chain isoform X1 [K06751]
  118292263: major histocompatibility complex class I-related gene protein-like isoform X1 [K06751]
  118292341: BOLA class I histocompatibility antigen, alpha chain BL3-6 [K06751]
  118292360: class I histocompatibility antigen, F10 alpha chain-like [K06751]
  118292361: class I histocompatibility antigen, F10 alpha chain-like [K06751]
  118292497: BOLA class I histocompatibility antigen, alpha chain BL3-6-like isoform X1 [K06751]
  124849783: major histocompatibility complex class I-related gene protein-like [K06751]
  124849784: major histocompatibility complex class I-related gene protein-like [K06751]
  124849785: major histocompatibility complex class I-related gene protein-like [K06751]
  118284801: mamu class II histocompatibility antigen, DR alpha chain-like isoform X1 [K06752]
  118285121: H-2 class II histocompatibility antigen, E-S beta chain [K06752]
  118316572: H-2 class II histocompatibility antigen, A-U alpha chain isoform X1 [K06752]
  118316590: H-2 class II histocompatibility antigen, E-S beta chain isoform X1 [K06752]
  sec61g (118291041): protein transport protein Sec61 subunit gamma [K07342]
  118284268: tubulin alpha chain [K07374]
  118300143: tubulin alpha chain isoform X1 [K07374]
  118301470: tubulin alpha chain [K07374]
  118301471: tubulin alpha chain [K07374]
  118309984: tubulin alpha chain-like [K07374]
  118311418: tubulin alpha-1C chain [K07374]
  118311419: tubulin alpha-1C chain isoform X2 [K07374]
  118316777: tubulin alpha chain-like [K07374]
  tuba5 (118317094): tubulin alpha 5 [K07374]
  118317380: tubulin alpha chain [K07374]
  118317381: tubulin alpha-1B chain-like [K07374]
  118317382: tubulin alpha chain [K07374]
  tuba1c (118317383): tubulin alpha-1C chain [K07374]
  118320357: tubulin alpha chain isoform X1 [K07374]
  118320358: tubulin alpha chain [K07374]
  118320359: tubulin alpha chain-like [K07374]
  124849319: tubulin alpha chain-like [K07374]
  118286375: tubulin beta-4B chain [K07375]
  118286376: tubulin beta-4B chain-like [K07375]
  118286377: tubulin beta-4B chain isoform X1 [K07375]
  118287399: tubulin beta-1 chain [K07375]
  tubb4bl (118288237): tubulin beta-4B chain [K07375]
  tubb6 (118291185): tubulin, beta 6 class V isoform X1 [K07375]
  118292232: tubulin beta chain [K07375]
  118302124: tubulin beta-1 chain-like [K07375]
  118302511: tubulin beta-1 chain-like [K07375]
  118309514: tubulin beta chain [K07375]
  118311598: tubulin beta chain-like isoform X1 [K07375]
  118313058: tubulin beta-4B chain-like [K07375]
  118313873: tubulin beta-1 chain [K07375]
  118313984: tubulin beta-1 chain [K07375]
  118314085: tubulin beta-1 chain [K07375]
  tubb5 (124850044): tubulin beta-5 chain isoform X1 [K07375]
  118313172: Ras-related C3 botulinum toxin substrate 2 [K07860]
  rab27a (118301852): ras-related protein Rab-27A isoform X1 [K07885]
  rab27b (118285203): ras-related protein Rab-27B [K07886]
  118314494: ras-related protein Rab-27B-like [K07886]
  rab5ab (118285158): RAB5A, member RAS oncogene family, b [K07887]
  rab5aa (118292120): RAB5A, member RAS oncogene family, a [K07887]
  rab5b (118282854): ras-related protein Rab-5B [K07888]
  118287121: ras-related protein Rab-5C [K07889]
  rab5c (118289512): ras-related protein Rab-5C [K07889]
  si:dkey-13a21.4 (118309022): ras-related protein rab7 isoform X1 [K07897; EC 3.6.5.2]
  118309507: ras-related protein rab7 isoform X1 [K07897; EC 3.6.5.2]
  118309758: ras-related protein rab7 [K07897; EC 3.6.5.2]
  118309760: ras-related protein rab7 [K07897; EC 3.6.5.2]
  cyba (118302881): cytochrome b-245 light chain [K08009]
  ncf2 (118290864): neutrophil cytosol factor 2 [K08010]
  ncf1 (118300244): neutrophil cytosol factor 1 isoform X1 [K08011]
  ncf4 (118312131): neutrophil cytosol factor 4 isoform X1 [K08012]
  canx (118319829): calnexin isoform X1 [K08054]
  calr3b (118310308): calreticulin 3b [K08057]
  118318042: calreticulin isoform X1 [K08057]
  calr (118318471): calreticulin [K08057]
  pik3r4 (118284648): phosphoinositide 3-kinase regulatory subunit 4 [K08333; EC 2.7.11.1]
  becn1 (118287268): beclin-1 [K08334]
  atg12 (118315631): ubiquitin-like protein ATG12 [K08336]
  atg7 (118309396): ubiquitin-like modifier-activating enzyme ATG7 [K08337]
  atg5 (118284824): autophagy protein 5 isoform X2 [K08339]
  gabarapl2 (118315191): gamma-aminobutyric acid receptor-associated protein-like 2 [K08341]
  zgc:92606 (118315624): gamma-aminobutyric acid receptor-associated protein-like 1 [K08341]
  gabarapa (118318669): GABA(A) receptor-associated protein a [K08341]
  118288563: cysteine protease atg4da isoform X2 [K08342; EC 3.4.22.-]
  atg4da (118312197): cysteine protease atg4da [K08342; EC 3.4.22.-]
  atg4c (118318514): cysteine protease ATG4C [K08342; EC 3.4.22.-]
  atg4b (118318663): cysteine protease ATG4B isoform X1 [K08342; EC 3.4.22.-]
  atg3 (118298970): ubiquitin-like-conjugating enzyme ATG3 [K08343]
  stx7l (118290240): syntaxin-7 [K08488]
  stx18 (118308989): syntaxin-18 isoform X1 [K08492]
  118285783: synaptosomal-associated protein 23 isoform X1 [K08508]
  vamp7 (118319397): vesicle-associated membrane protein 7 [K08515]
  sec22ba (118310271): vesicle-trafficking protein SEC22b-A [K08517]
  sec22bb (118317940): vesicle-trafficking protein SEC22b-B isoform X1 [K08517]
  sec61b (118306661): protein transport protein Sec61 subunit beta [K09481]
  118291513: collectin-12-like [K10062]
  118310418: collectin-12 [K10062]
  colec11 (118286252): collectin-11 isoform X1 [K10066]
  m6pr (118315364): cation-dependent mannose-6-phosphate receptor [K10089]
  tlr2 (118283876): toll-like receptor 2 [K10159]
  tlr18 (118285011): toll-like receptor 18 [K10159]
  118312269: toll-like receptor 2 [K10159]
  118286184: cytoplasmic dynein 1 heavy chain 1 isoform X1 [K10413]
  118286502: cytoplasmic dynein 1 heavy chain 1-like [K10413]
  dync2h1 (118299815): dynein cytoplasmic 2 heavy chain [K10414]
  dync1li1 (118292247): cytoplasmic dynein 1 light intermediate chain 1 [K10416]
  dync1li2 (118302360): cytoplasmic dynein 1 light intermediate chain 2 isoform X1 [K10416]
  dync2li1 (118284180): dynein cytoplasmic 2 light intermediate chain [K10417]
  dynll2a (118299244): dynein light chain LC8-type [K10418]
  dynll2b (118300788): dynein light chain LC8-type [K10418]
  118313443: dynein light chain LC8-type [K10418]
  118313448: dynein light chain LC8-type [K10418]
  dynll1 (118314223): dynein light chain LC8-type [K10418]
  118315850: dynein light chain LC8-type [K10418]
  dynlrb1 (118308940): dynein light chain roadblock-type 1 isoform X1 [K10419]
  118315086: dynein light chain roadblock-type 2 [K10419]
  118282685: dynein light chain Tctex-type 1/3 [K10420]
  dynlt1b (118290285): dynein light chain Tctex-type 1/3 [K10420]
  118307725: dynein light chain Tctex-type 1/3 [K10420]
  dctn2 (118309620): dynactin 2 [K10424]
  dctn3 (118284825): dynactin 3 [K10425]
  dctn4 (118319451): dynactin 4 [K10426]
  dctn5 (118288378): dynactin 5 [K10427]
  map1lc3a (118308938): microtubule-associated proteins 1A\/1B light chain 3A isoform X1 [K10435]
  map1lc3c (118312808): microtubule-associated proteins 1A\/1B light chain 3C [K10435]
  map1lc3b (118315090): microtubule-associated proteins 1A\/1B light chain 3B [K10435]
  map1lc3cl (118319226): microtubule-associated proteins 1A\/1B light chain 3C [K10435]
  118309111: protein transport protein Sec61 subunit alpha [K10956]
  118309381: protein transport protein Sec61 subunit alpha-like 1 [K10956]
  118302293: aminopeptidase N-like isoform X1 [K11140; EC 3.4.11.2]
  118302725: aminopeptidase Ey isoform X1 [K11140; EC 3.4.11.2]
  118315317: aminopeptidase N-like [K11140; EC 3.4.11.2]
  118315500: aminopeptidase N [K11140; EC 3.4.11.2]
  118315501: aminopeptidase Ey-like [K11140; EC 3.4.11.2]
  hgs (118288731): hepatocyte growth factor-regulated tyrosine kinase substrate isoform X1 [K12182]
  eea1 (118315926): early endosome antigen 1 isoform X1 [K12478]
  nos1 (118314181): nitric oxide synthase, brain [K13240; EC 1.14.13.39]
  stx4 (118287852): syntaxin-4 isoform X1 [K13502]
  vamp1a (118292271): vesicle associated membrane protein 1a [K13504]
  vamp2 (118300349): vesicle-associated membrane protein 2 [K13504]
  vamp3 (118308841): vesicle-associated membrane protein 3 [K13505]
  stx12 (118311247): syntaxin-12 [K13813]
  stx12l (118314324): syntaxin-12 [K13813]
  coro1a (118288812): coronin-1A [K13882]
  118299516: RILP-like protein 1 isoform X1 [K13883]
  marco (118282858): macrophage receptor MARCO [K13884]
  scarb1 (118300675): scavenger receptor class B member 1 isoform X2 [K13885]
  118285349: lysozyme C [K13915; EC 3.2.1.17]
  actr1b (118300486): actin related protein 1B [K16575]
  actr10 (118290453): actin-related protein 10 [K16576]
  118286576: thrombospondin-1 isoform X1 [K16857]
  thbs1b (118289767): thrombospondin-1 [K16857]
  atg16l1 (118297558): autophagy-related protein 16-1 isoform X1 [K17890]
  rubcn (118317942): run domain Beclin-1-interacting and cysteine-rich domain-containing protein isoform X1 [K19330]
  rabgef1l (118295253): RAB guanine nucleotide exchange factor (GEF) 1, like [K20131]
  rabgef1 (118300352): rab5 GDP\/GTP exchange factor isoform X1 [K20131]
  118313669: rab5 GDP\/GTP exchange factor [K20131]
  118311307: oxysterol-binding protein-related protein 1 isoform X1 [K20174]
  118316836: oxysterol-binding protein-related protein 2 [K20174]
  118316858: oxysterol-binding protein-related protein 2 isoform X1 [K20174]
  osbpl1a (118318112): oxysterol-binding protein-related protein 1 isoform X1 [K20174]
  vps11 (118300429): vacuolar protein sorting-associated protein 11 homolog [K20179]
  vps16 (118313374): vacuolar protein sorting-associated protein 16 homolog isoform X2 [K20180]
  vps18 (118290551): vacuolar protein sorting-associated protein 18 homolog [K20181]
  vps33a (118314374): vacuolar protein sorting-associated protein 33A [K20182]
  vps39 (118285801): vam6\/Vps39-like protein [K20183]
  vps41 (118287579): vacuolar protein sorting-associated protein 41 homolog [K20184]
  mon1a (118309189): vacuolar fusion protein MON1 homolog A [K20195]
  118310048: vacuolar fusion protein MON1 homolog B [K20195]
  atg16l2 (118297507): protein Atg16l2 isoform X1 [K20868]
  uvrag (118300727): UV radiation resistance-associated gene protein [K21249]
  cybb (118307611): cytochrome b-245 heavy chain [K21421; EC 1.-.-.-]
  hvcn1 (118319318): voltage-gated hydrogen channel 1 [K22644]
  dnm2a (118288302): dynamin-3 isoform X1 [K23484; EC 3.6.5.5]
  118311914: dynamin-2 isoform X1 [K23484; EC 3.6.5.5]
  118310107: bactericidal permeability-increasing protein [K25374]
  bpifcl (118316452): bactericidal permeability-increasing protein [K25374]
  ccz1 (118288133): vacuolar fusion protein CCZ1 homolog [K27045]
  gapvd1 (118313766): GTPase-activating protein and VPS9 domain-containing protein 1 isoform X1 [K27566]

Name of this pathway: Phagosome - Scophthalmus maximus (turbot)
KEGG pathway smau04145
Class: Cellular Processes > Transport and catabolism
